lipoate biosynthesis and incorporation I

Organism: Zea mays CML52
Source: MaizeGDB_E2P2_CML52 E2P2 pathway table (computationally predicted pathway/genome database)

Identifier: PWY0-501
Pathway class: Lipoate Biosynthesis and Salvage
Linked pathways: an octanoyl-[acp] -> palmitate biosynthesis II (bacteria and plants); an octanoyl-[acp] -> palmitate biosynthesis II (bacteria and plants)
Evidence in the reference record: experimental

Summary (from the reference record of this pathway):
In Arabidopsis, elements of the pathway for lipoate biosynthesis appear to be present in both chloroplasts and mitochondria [PMID 12062419]. Lipoate synthase is found in both of these organelles [PMID 9808738, 12062419]. There is also evidence that octanoyl-ACP is produced in spinach [PMID 1988450] and pea [PMID 10671542].

Reaction steps:
1. an octanoyl-[acp] + a [lipoyl-carrier protein]-L-lysine => a [lipoyl-carrier protein] N6-octanoyl-L-lysine + a soluble [acyl-carrier protein] + H+ (EC 2.3.1.181; RXN0-947)
   enzyme: lipoyl(octanoyl) transferase, encoded by Zm00019ab030590, Zm00019ab283530
2. 2 S-adenosyl-L-methionine + a [lipoyl-carrier protein] N6-octanoyl-L-lysine + an [Fe-S] cluster scaffold protein carrying a [4Fe-4S]+2 cluster + 6 H+ + 2 reduced ferredoxin [iron-sulfur] cluster => a [lipoyl-carrier protein]-N6-[(R)-dihydrolipoyl]-L-lysine + 2 5'-deoxyadenosine + 2 L-methionine + an [Fe-S] cluster scaffold protein + 2 S2- + 4 Fe2+ + 2 oxidized ferredoxin [iron-sulfur] cluster (EC 2.8.1.8; RXN0-949)
   enzyme: lipoyl synthase, encoded by Zm00019ab078620, Zm00019ab143350, Zm00019ab357700

Genes (5): Zm00019ab030590, Zm00019ab283530, Zm00019ab078620, Zm00019ab143350, Zm00019ab357700
